Nucleotide metabolism > purines > ribonucleotide (RN) anabolism > adenylosuccinate synthase
Calamus simplicifolius, MapMan bin assignment (PLAZA 5.0)

Identifier: 6.1.1.10
Parent bin: Nucleotide metabolism > purines > ribonucleotide (RN) anabolism

Genes assigned to this bin (1):
- CALSI_Maker00030214
